L-kynurenine degradation in Aurantimicrobium photophilum

Class: Amino-acid degradation. Proteins placed by automatic annotation (unreviewed entries).

Sub-pathway: L-alanine and anthranilate from L-kynurenine
Step 1 of 1: kynureninase (EC 3.7.1.3). Genes: AURMO_01622 (A0A2Z3RZK9)
  L-kynurenine + H2O = anthranilate + L-alanine + H(+) [RHEA:16813]
  3-hydroxy-L-kynurenine + H2O = 3-hydroxyanthranilate + L-alanine + H(+) [RHEA:25143]
